A KEGG organism pathway
Organism: Bacillus sp. Y1 (Prokaryotes > Bacteria > Bacilli > Bacillus)
The steps and any description are KEGG's general ones. This genome's genes are matched to them by orthology.

Reactions
  L-Glutamate => L-Glutamyl 5-phosphate. ATP + L-Glutamate <=> ADP + L-Glutamyl 5-phosphate (R00239, EC 2.7.2.11). Catalysed by glutamate 5-kinase: DOE78_24420, proB (DOE78_24435).
  L-Glutamyl 5-phosphate => L-Glutamate 5-semialdehyde. L-Glutamate 5-semialdehyde + Orthophosphate + NADP+ <=> L-Glutamyl 5-phosphate + NADPH + H+ (R03313, EC 1.2.1.41). Catalysed by glutamate-5-semialdehyde dehydrogenase: DOE78_24415, DOE78_24440.

This pathway is Carbapenem biosynthesis - Bacillus sp. Y1.
KEGG pathway bacq00332
Class: Metabolism > Biosynthesis of other secondary metabolites

Carbapenems are broad-spectrum beta-lactam antibiotics, which are often considered as the antibiotics of last resort. A naturally occurring carbapenem, thienamycin, was first discovered in Streptomyces cattleya. This diagram shows how a simple carbapenem, carbapenem-3-carboxylate, is synthesized from malonyl-CoA and pyrroline-5-carboxylate. For structurally complex carbapenems, such as thienamycin, olivanic acid, epi-thienamycin and carbapenems of the OA-6129 group, uncertainty remains about the mechanism and timing for the inversion of the C-5 carbapenam bridgehead, the desaturation of the C-2/C-3 bond and the attachment of the C-2 and C-6 side chains.
